Organism: Mus musculus
Source: Rat Genome Database disease ontology annotations
Evidence codes: ISO sequence orthology

Genes annotated directly (2):
- Eda (ectodysplasin-A): ISO from CTD; ISO from OMIM; ISO from ClinVar PMID:11279189
- Hycc1 (hyccin PI4KA lipid kinase complex subunit 1): ISO from ClinVar PMID:16951682

Disease: Selective Tooth Agenesis, X-Linked, 1
Identifier: DOID:9000986
Synonyms: Hypodontia-Oligodontia, X-Linked, 1; STHAGX1
Parent terms: is a tooth agenesis; is a X-linked monogenic disease
